Phospholipid metabolism in Loxia leucoptera

Class: Lipid metabolism. Proteins placed by automatic annotation (unreviewed entries).

Member: phosphatidate phosphatase (EC 3.1.3.4); diacylglycerol diphosphate phosphatase (EC 3.6.1.75); 2-lysophosphatidate phosphatase (EC 3.1.3.106). Genes: Plpp1 (LOXLEU_R02552, A0A7K9GPP1)
  a 1,2-diacyl-sn-glycero-3-phosphate + H2O = a 1,2-diacyl-sn-glycerol + phosphate [RHEA:27429]
  (9Z)-octadecenoyl-sn-glycero-3-phosphate + H2O = (9Z-octadecenoyl)-glycerol + phosphate [RHEA:50884]
  sphing-4-enine 1-phosphate + H2O = sphing-4-enine + phosphate [RHEA:27518]
  N-(octanoyl)-sphing-4-enine-1-phosphate + H2O = N-octanoylsphing-4-enine + phosphate [RHEA:62040]
  1,2-di-(9Z-octadecenoyl)-sn-glycero-3-phosphate + H2O = 1,2-di-(9Z-octadecenoyl)-sn-glycerol + phosphate [RHEA:43244]
  N-(9Z-octadecenoyl)-ethanolamine phosphate + H2O = N-(9Z-octadecenoyl) ethanolamine + phosphate [RHEA:62160]
  an N-acylsphing-4-enine 1-phosphate + H2O = an N-acylsphing-4-enine + phosphate [RHEA:33743]
  1,2-dihexadecanoyl-sn-glycero-3-phosphate + H2O = 1,2-dihexadecanoyl-sn-glycerol + phosphate [RHEA:43236]
  a monoacyl-sn-glycero-3-phosphate + H2O = a monoacylglycerol + phosphate [RHEA:46736]
  a 1,2-diacyl-sn-glycerol 3-diphosphate + H2O = a 1,2-diacyl-sn-glycero-3-phosphate + phosphate + H(+) [RHEA:27449]
  1-(9Z-octadecenoyl)-sn-glycero-3-phosphate + H2O = 1-(9Z-octadecenoyl)-sn-glycerol + phosphate [RHEA:39835]
  1-hexadecanoyl-2-(9Z-octadecenoyl)-sn-glycero-3-phosphate + H2O = 1-hexadecanoyl-2-(9Z-octadecenoyl)-sn-glycerol + phosphate [RHEA:41255]
  a 1-acyl-sn-glycero-3-phosphate + H2O = a 1-acyl-sn-glycerol + phosphate [RHEA:33155]
Other members. Genes: Lpcat1 (LOXLEU_R06800, A0A7K9G852), Plpp5 (LOXLEU_R13068, A0A7K9G9D4), Plpp4 (LOXLEU_R01131, A0A7K9GAI2)
